Target: Arhgef4
Organism: Rattus norvegicus (translated from human by orthology)
Identifier: D3ZKB4

Regulation collected from pathway and interaction resources:
1. Apc activates Arhgef4 [DIP, HINT, HPRD, IntAct, Lit-BM-17, Wang; PMID 22000517, 10947987, 15572129, 21788986, 33961781, 17145773]
2. Src (Proto-oncogene tyrosine-protein kinase Src) activates Arhgef4 [PhosphoSite, SIGNOR, iPTMnet; PMID 18653540]
3. Signalling regulators without a cited paper, each activates Arhgef4: Apc2 [Wang]
4. Binding partners, no direction known: A0A0G2K4S5 [SPIKE; PMID 20936779]; A0A8J8XB15 [SPIKE; PMID 20936779]; A0A8J8YPS9 [SPIKE; PMID 20936779]; Arhgef4 [HINT, NetPath; PMID 21788986, 16914735]; E9PTZ9 [SPIKE; PMID 20936779]; F1LQF2 [SPIKE; PMID 20936779]; RT1-A2 [SPIKE; PMID 20936779]; RT1-CE11 [SPIKE; PMID 20936779]